L-alanine degradation via dehydrogenase pathway in Nocardioides turkmenicus

Class: Amino-acid degradation. Proteins placed by automatic annotation (unreviewed entries).

Sub-pathway: NH(3) and pyruvate from L-alanine
Step 1 of 1: alanine dehydrogenase (EC 1.4.1.1). Genes: ald (G5C66_17940, A0A6M1R4R2)
  L-alanine + NAD(+) + H2O = pyruvate + NH4(+) + NADH + H(+) [RHEA:18405]
